Organism: Lupinus albus
Source: MapMan bin assignment (PLAZA 5.0)

Beta-1,3-galactosidase (2):
Lalb_Chr05g0213711, Lalb_Chr09g0334091

MapMan bin: Cell wall organisation > hemicellulose > arabinogalactan > modification
Identifier: 21.2.5.2
Parent bin: Cell wall organisation > hemicellulose > arabinogalactan
Child terms with annotated genes: Cell wall organisation > hemicellulose > arabinogalactan > modification > beta-1,3-galactosidase (GH43) (2)
